One subsystem of EMBL GEMs Photobacterium proteolyticum 13 12, a genome-scale metabolic model of Photobacterium proteolyticum 13 12: 205 reactions and 129 genes (part 2 of 2).
The model file names no subsystems; reactions are grouped by the subsystem or pathway that their identifiers have in BiGG, VMH, KEGG or MetaCyc, so a group may be only a fragment of its pathway.

111. Mannose-6-phosphate transport via phosphate antiport (periplasm)
   2 Phosphate [cytosol] + D-Mannose 6-phosphate [periplasm] => D-Mannose 6-phosphate [cytosol] + 2 Phosphate [periplasm]
   Genes: WP_075766456.1

112. Methanol reversible transport via diffusion (periplasm)
   Methanol [periplasm] <=> Methanol [cytosol]
   Genes: none (spontaneous)

113. L-methionine transport via ABC system (periplasm)
   ATP [cytosol] + H2O [cytosol] + L-Methionine [periplasm] => ADP [cytosol] + H+ [cytosol] + L-Methionine [cytosol] + Phosphate [cytosol]
   Genes: (WP_075762744.1 and WP_075762745.1) or (WP_075762743.1 and WP_075762744.1 and WP_075762745.1)

114. Nitrogen exchange, diffusion (periplasm)
   Nitrogen [periplasm] <=> Nitrogen [cytosol]

115. Nicotinic acid uptake (periplasm)
   Nicotinate [periplasm] => Nicotinate [cytosol]

116. NMN permease (periplasm)
   NMN [periplasm] => NMN [cytosol]
   Genes: WP_075766954.1

117. Oxaloacetate transport via proton symport 2 H  periplasm
   2 H+ [periplasm] + Oxaloacetate [periplasm] => 2 H+ [cytosol] + Oxaloacetate [cytosol]
   Genes: WP_075766074.1

118. Phosphatidate transport via ABC system (n-C12:0, periplasm)
   ATP [cytosol] + H2O [cytosol] + 1,2-didodecanoyl-sn-glycerol 3-phosphate [cytosol] => ADP [cytosol] + H+ [cytosol] + Phosphate [cytosol] + 1,2-didodecanoyl-sn-glycerol 3-phosphate [periplasm]
   Genes: WP_075766004.1 or WP_075766484.1

119. Phosphatidate transport via ABC system (n-C14:0, periplasm)
   ATP [cytosol] + H2O [cytosol] + 1,2-ditetradecanoyl-sn-glycerol 3-phosphate [cytosol] => ADP [cytosol] + H+ [cytosol] + Phosphate [cytosol] + 1,2-ditetradecanoyl-sn-glycerol 3-phosphate [periplasm]
   Genes: WP_075766004.1 or WP_075766484.1

120. Phosphatidate transport via ABC system (n-C14:1, periplasm)
   ATP [cytosol] + H2O [cytosol] + 1,2-ditetradec-7-enoyl-sn-glycerol 3-phosphate [cytosol] => ADP [cytosol] + H+ [cytosol] + Phosphate [cytosol] + 1,2-ditetradec-7-enoyl-sn-glycerol 3-phosphate [periplasm]
   Genes: WP_075766004.1 or WP_075766484.1

121. Phosphatidate transport via ABC system (n-C16:0, periplasm)
   ATP [cytosol] + H2O [cytosol] + 1,2-dihexadecanoyl-sn-glycerol 3-phosphate [cytosol] => ADP [cytosol] + H+ [cytosol] + Phosphate [cytosol] + 1,2-dihexadecanoyl-sn-glycerol 3-phosphate [periplasm]
   Genes: WP_075766004.1 or WP_075766484.1

122. Phosphatidate transport via ABC system (n-C16:1, periplasm)
   ATP [cytosol] + H2O [cytosol] + 1,2-dihexadec-9-enoyl-sn-glycerol 3-phosphate [cytosol] => ADP [cytosol] + H+ [cytosol] + Phosphate [cytosol] + 1,2-dihexadec-9-enoyl-sn-glycerol 3-phosphate [periplasm]
   Genes: WP_075766004.1 or WP_075766484.1

123. Phosphatidate transport via ABC system (n-C18:0, periplasm)
   ATP [cytosol] + H2O [cytosol] + 1,2-dioctadecanoyl-sn-glycerol 3-phosphate [cytosol] => ADP [cytosol] + H+ [cytosol] + Phosphate [cytosol] + 1,2-dioctadecanoyl-sn-glycerol 3-phosphate [periplasm]
   Genes: WP_075766004.1 or WP_075766484.1

124. Phosphatidate transport via ABC system (n-C18:1, periplasm)
   ATP [cytosol] + H2O [cytosol] + 1,2-dioctadec-11-enoyl-sn-glycerol 3-phosphate [cytosol] => ADP [cytosol] + H+ [cytosol] + Phosphate [cytosol] + 1,2-dioctadec-11-enoyl-sn-glycerol 3-phosphate [periplasm]
   Genes: WP_075766004.1 or WP_075766484.1

125. Phosphatidylethanolamine transport via ABC system (n-C12:0, periplasm)
   ATP [cytosol] + H2O [cytosol] + Phosphatidylethanolamine (didodecanoyl, n-C12:0) [cytosol] => ADP [cytosol] + H+ [cytosol] + Phosphate [cytosol] + Phosphatidylethanolamine (didodecanoyl, n-C12:0) [periplasm]
   Genes: WP_075766004.1 or WP_075766484.1 or WP_075766717.1

126. Phosphatidylethanolamine transport via ABC system (n-C14:0, periplasm)
   ATP [cytosol] + H2O [cytosol] + Phosphatidylethanolamine (ditetradecanoyl, n-C14:0) [cytosol] => ADP [cytosol] + H+ [cytosol] + Phosphate [cytosol] + Phosphatidylethanolamine (ditetradecanoyl, n-C14:0) [periplasm]
   Genes: WP_075766004.1 or WP_075766484.1

127. Phosphatidylethanolamine transport via ABC system (n-C14:1, periplasm)
   ATP [cytosol] + H2O [cytosol] + Phosphatidylethanolamine (ditetradec-7-enoyl, n-C14:1) [cytosol] => ADP [cytosol] + H+ [cytosol] + Phosphate [cytosol] + Phosphatidylethanolamine (ditetradec-7-enoyl, n-C14:1) [periplasm]
   Genes: WP_075766004.1 or WP_075766484.1

128. Phosphatidylethanolamine transport via ABC system (n-C16:0, periplasm)
   ATP [cytosol] + H2O [cytosol] + Phosphatidylethanolamine (dihexadecanoyl, n-C16:0) [cytosol] => ADP [cytosol] + H+ [cytosol] + Phosphate [cytosol] + Phosphatidylethanolamine (dihexadecanoyl, n-C16:0) [periplasm]
   Genes: WP_075766004.1 or WP_075766484.1 or WP_075766717.1

129. Phosphatidylethanolamine transport via ABC system (n-C16:1, periplasm)
   ATP [cytosol] + H2O [cytosol] + Phosphatidylethanolamine (dihexadec-9enoyl, n-C16:1) [cytosol] => ADP [cytosol] + H+ [cytosol] + Phosphate [cytosol] + Phosphatidylethanolamine (dihexadec-9enoyl, n-C16:1) [periplasm]
   Genes: WP_075766004.1 or WP_075766484.1 or WP_075766717.1

130. Phosphatidylethanolamine transport via ABC system (n-C18:0, periplasm)
   ATP [cytosol] + H2O [cytosol] + Phosphatidylethanolamine (dioctadecanoyl, n-C18:0) [cytosol] => ADP [cytosol] + H+ [cytosol] + Phosphate [cytosol] + Phosphatidylethanolamine (dioctadecanoyl, n-C18:0) [periplasm]
   Genes: WP_075766004.1 or WP_075766484.1 or WP_075766717.1

131. Phosphatidylethanolamine transport via ABC system (n-C18:1, periplasm)
   ATP [cytosol] + H2O [cytosol] + Phosphatidylethanolamine (dioctadec-11-enoyl, n-C18:1) [cytosol] => ADP [cytosol] + H+ [cytosol] + Phosphate [cytosol] + Phosphatidylethanolamine (dioctadec-11-enoyl, n-C18:1) [periplasm]
   Genes: WP_075766004.1 or WP_075766484.1 or WP_075766717.1

132. Phosphatidylglycerol transport via ABC system (n-C12:0, periplasm)
   ATP [cytosol] + H2O [cytosol] + Phosphatidylglycerol (didodecanoyl, n-C12:0) [cytosol] => ADP [cytosol] + H+ [cytosol] + Phosphate [cytosol] + Phosphatidylglycerol (didodecanoyl, n-C12:0) [periplasm]
   Genes: WP_075766004.1 or WP_075766484.1

133. Phosphatidylglycerol transport via ABC system (n-C14:0, periplasm)
   ATP [cytosol] + H2O [cytosol] + Phosphatidylglycerol (ditetradecanoyl, n-C14:0) [cytosol] => ADP [cytosol] + H+ [cytosol] + Phosphate [cytosol] + Phosphatidylglycerol (ditetradecanoyl, n-C14:0) [periplasm]
   Genes: WP_075766004.1 or WP_075766484.1

134. Phosphatidylglycerol transport via ABC system (n-C14:1, periplasm)
   ATP [cytosol] + H2O [cytosol] + Phosphatidylglycerol (ditetradec-7-enoyl, n-C14:1) [cytosol] => ADP [cytosol] + H+ [cytosol] + Phosphate [cytosol] + Phosphatidylglycerol (ditetradec-7-enoyl, n-C14:1) [periplasm]
   Genes: WP_075766004.1 or WP_075766484.1

135. Phosphatidylglycerol transport via ABC system (n-C16:0, periplasm)
   ATP [cytosol] + H2O [cytosol] + Phosphatidylglycerol (dihexadecanoyl, n-C16:0) [cytosol] => ADP [cytosol] + H+ [cytosol] + Phosphate [cytosol] + Phosphatidylglycerol (dihexadecanoyl, n-C16:0) [periplasm]
   Genes: WP_075766004.1 or WP_075766484.1

136. Phosphatidylglycerol transport via ABC system (n-C16:1, periplasm)
   ATP [cytosol] + H2O [cytosol] + Phosphatidylglycerol (dihexadec-9-enoyl, n-C16:1) [cytosol] => ADP [cytosol] + H+ [cytosol] + Phosphate [cytosol] + Phosphatidylglycerol (dihexadec-9-enoyl, n-C16:1) [periplasm]
   Genes: WP_075766004.1 or WP_075766484.1

137. Phosphatidylglycerol transport via ABC system (n-C18:0, periplasm)
   ATP [cytosol] + H2O [cytosol] + Phosphatidylglycerol (dioctadecanoyl, n-C18:0) [cytosol] => ADP [cytosol] + H+ [cytosol] + Phosphate [cytosol] + Phosphatidylglycerol (dioctadecanoyl, n-C18:0) [periplasm]
   Genes: WP_075766004.1 or WP_075766484.1

138. Phosphatidylglycerol transport via ABC system (n-C18:1, periplasm)
   ATP [cytosol] + H2O [cytosol] + Phosphatidylglycerol (dioctadec-11-enoyl, n-C18:1) [cytosol] => ADP [cytosol] + H+ [cytosol] + Phosphate [cytosol] + Phosphatidylglycerol (dioctadec-11-enoyl, n-C18:1) [periplasm]
   Genes: WP_075766004.1 or WP_075766484.1

139. Phosphatidylglycerophosphate transport via ABC system (n-C12:0, periplasm)
   ATP [cytosol] + H2O [cytosol] + Phosphatidylglycerophosphate (didodecanoyl, n-C12:0) [cytosol] => ADP [cytosol] + H+ [cytosol] + Phosphate [cytosol] + Phosphatidylglycerophosphate (didodecanoyl, n-C12:0) [periplasm]
   Genes: WP_075766004.1 or WP_075766484.1 or WP_075766717.1

140. Phosphatidylglycerophosphate transport via ABC system (n-C14:0, periplasm)
   ATP [cytosol] + H2O [cytosol] + Phosphatidylglycerophosphate (ditetradecanoyl, n-C14:0) [cytosol] => ADP [cytosol] + H+ [cytosol] + Phosphate [cytosol] + Phosphatidylglycerophosphate (ditetradecanoyl, n-C14:0) [periplasm]
   Genes: WP_075766004.1 or WP_075766484.1

141. Phosphatidylglycerophosphate transport via ABC system (n-C14:1, periplasm)
   ATP [cytosol] + H2O [cytosol] + Phosphatidylglycerophosphate (ditetradec-7-enoyl, n-C14:1) [cytosol] => ADP [cytosol] + H+ [cytosol] + Phosphate [cytosol] + Phosphatidylglycerophosphate (ditetradec-7-enoyl, n-C14:1) [periplasm]
   Genes: WP_075766004.1 or WP_075766484.1

142. Phosphatidylglycerophosphate transport via ABC system (n-C16:0, periplasm)
   ATP [cytosol] + H2O [cytosol] + Phosphatidylglycerophosphate (dihexadecanoyl, n-C16:0) [cytosol] => ADP [cytosol] + H+ [cytosol] + Phosphate [cytosol] + Phosphatidylglycerophosphate (dihexadecanoyl, n-C16:0) [periplasm]
   Genes: WP_075766004.1 or WP_075766484.1 or WP_075766717.1

143. Phosphatidylglycerophosphate transport via ABC system (n-C16:1, periplasm)
   ATP [cytosol] + H2O [cytosol] + Phosphatidylglycerophosphate (dihexadec-9-enoyl, n-C16:1) [cytosol] => ADP [cytosol] + H+ [cytosol] + Phosphate [cytosol] + Phosphatidylglycerophosphate (dihexadec-9-enoyl, n-C16:1) [periplasm]
   Genes: WP_075766004.1 or WP_075766484.1 or WP_075766717.1

144. Phosphatidylglycerophosphate transport via ABC system (n-C18:0, periplasm)
   ATP [cytosol] + H2O [cytosol] + Phosphatidylglycerophosphate (dioctadecanoyl, n-C18:0) [cytosol] => ADP [cytosol] + H+ [cytosol] + Phosphate [cytosol] + Phosphatidylglycerophosphate (dioctadecanoyl, n-C18:0) [periplasm]
   Genes: WP_075766004.1 or WP_075766484.1 or WP_075766717.1

145. Phosphatidylglycerophosphate transport via ABC system (n-C18:1, periplasm)
   ATP [cytosol] + H2O [cytosol] + Phosphatidylglycerophosphate (dioctadec-11-enoyl, n-C18:1) [cytosol] => ADP [cytosol] + H+ [cytosol] + Phosphate [cytosol] + Phosphatidylglycerophosphate (dioctadec-11-enoyl, n-C18:1) [periplasm]
   Genes: WP_075766004.1 or WP_075766484.1 or WP_075766717.1

146. Pantothenate sodium symporter (periplasm)
   Sodium [periplasm] + (R)-Pantothenate [periplasm] => Sodium [cytosol] + (R)-Pantothenate [cytosol]
   Genes: WP_075768219.1

147. Propanal transport via channel (periplasm)
   Propanal [cytosol] <=> Propanal [periplasm]

148. H+/Propionate symporter (periplasm)
   H+ [periplasm] + Propionate (n-C3:0) [periplasm] => H+ [cytosol] + Propionate (n-C3:0) [cytosol]
   Genes: WP_075768209.1

149. Na+/Propionate symporter (periplasm)
   Sodium [periplasm] + Propionate (n-C3:0) [periplasm] => Sodium [cytosol] + Propionate (n-C3:0) [cytosol]
   Genes: WP_075766657.1 or WP_075768209.1

150. 3-phenylpropionate transport via proton symport, reversible (periplasm)
   H+ [periplasm] + Phenylpropanoate [periplasm] <=> H+ [cytosol] + Phenylpropanoate [cytosol]
   Genes: WP_075768211.1

151. L-proline transport via ABC system (periplasm)
   ATP [cytosol] + H2O [cytosol] + L-Proline [periplasm] => ADP [cytosol] + H+ [cytosol] + Phosphate [cytosol] + L-Proline [cytosol]
   Genes: WP_075766975.1 and WP_075766976.1 and WP_075766977.1

152. L-Prolinylglycine (Pro-Gly) transport via ABC system (periplasm)
   ATP [cytosol] + H2O [cytosol] + L-Prolinylglycine [periplasm] => ADP [cytosol] + H+ [cytosol] + Phosphate [cytosol] + L-Prolinylglycine [cytosol]
   Genes: (WP_075763286.1 and WP_075766412.1 and WP_075766413.1 and WP_075766533.1 and WP_075766534.1) or (WP_075766412.1 and WP_075766413.1 and WP_075766533.1 and WP_075766534.1 and WP_075766535.1)

153. Na+/Proline-L symporter (periplasm)
   Sodium [periplasm] + L-Proline [periplasm] => Sodium [cytosol] + L-Proline [cytosol]
   Genes: WP_075766657.1

154. Putrescine transport via ABC system (periplasm), EC 3.6.3.31
   ATP [cytosol] + H2O [cytosol] + Putrescine [periplasm] => ADP [cytosol] + H+ [cytosol] + Phosphate [cytosol] + Putrescine [cytosol]
   Genes: WP_075768059.1 and WP_075768060.1 and WP_075768061.1 and WP_075768063.1

155. Putrescine/ornithine antiporter (periplasm)
   Ornithine [cytosol] + Putrescine [periplasm] <=> Putrescine [cytosol] + Ornithine [periplasm]
   Genes: WP_075762654.1

156. Arginine/ornithine antiporter (periplasm)
   Ornithine [cytosol] + L-Arginine [periplasm] <=> L-Arginine [cytosol] + Ornithine [periplasm]
   Genes: WP_075767332.1

157. Arginine/agmatine antiport (periplasm)
   Agmatine [cytosol] + L-Arginine [periplasm] <=> L-Arginine [cytosol] + Agmatine [periplasm]

158. L-arginine transport out via proton antiport (cytoplasm to periplasm)
   L-Arginine [cytosol] + H+ [periplasm] => H+ [cytosol] + L-Arginine [periplasm]
   Genes: WP_075763132.1

159. L-arginine transport via ABC system (periplasm), EC 3.6.3.21
   ATP [cytosol] + H2O [cytosol] + L-Arginine [periplasm] => ADP [cytosol] + L-Arginine [cytosol] + H+ [cytosol] + Phosphate [cytosol]
   Genes: (WP_075761943.1 and WP_075766887.1) or (WP_075763171.1 and WP_075763172.1 and WP_075763173.1 and WP_075763174.1) or (WP_075767823.1 and WP_075767824.1 and WP_075767825.1 and WP_075767849.1)

160. Ornithine transport via ABC system (periplasm), EC 3.6.3.21
   ATP [cytosol] + H2O [cytosol] + Ornithine [periplasm] => ADP [cytosol] + H+ [cytosol] + Ornithine [cytosol] + Phosphate [cytosol]
   Genes: WP_075763171.1 and WP_075763172.1 and WP_075763173.1 and WP_075763174.1

161. Putrescine transport in via proton symport
   H+ [periplasm] + Putrescine [periplasm] => H+ [cytosol] + Putrescine [cytosol]
   Genes: WP_075762654.1

162. Pyruvate transport via sodium symport
   Sodium [periplasm] + Pyruvate [periplasm] => Sodium [cytosol] + Pyruvate [cytosol]
   Genes: WP_075768209.1

163. D-ribose transport via ABC system (periplasm), EC 3.6.3.17
   ATP [cytosol] + H2O [cytosol] + D-Ribose [periplasm] => ADP [cytosol] + H+ [cytosol] + Phosphate [cytosol] + D-Ribose [cytosol]
   Genes: WP_075766122.1 and WP_075766124.1 and WP_075766126.1 and WP_075766128.1

164. Salmochelin S4 transport via ABC system periplasm
   ATP [cytosol] + H2O [cytosol] + Salmochelin-S4 [cytosol] => ADP [cytosol] + H+ [cytosol] + Phosphate [cytosol] + Salmochelin-S4 [periplasm]

165. Salicin transport via PEPPyr  periplasm
   Phosphoenolpyruvate [cytosol] + Salicin [periplasm] => Pyruvate [cytosol] + Salicin 6-phosphate [cytosol]

166. L-serine reversible transport via proton symport (periplasm)
   H+ [periplasm] + L-Serine [periplasm] <=> H+ [cytosol] + L-Serine [cytosol]
   Genes: WP_075763225.1 or WP_075767356.1

167. L-serine via sodium symport (periplasm)
   Sodium [periplasm] + L-Serine [periplasm] => Sodium [cytosol] + L-Serine [cytosol]
   Genes: WP_075767089.1

168. D Tartrate facilitated transport periplasm
   D-tartrate [periplasm] <=> D-tartrate [cytosol]

169. D-tartrate transport via proton symport (3 H) (periplasm)
   3 H+ [periplasm] + D-tartrate [periplasm] => 3 H+ [cytosol] + D-tartrate [cytosol]
   Genes: WP_075765369.1

170. Thiamine transport via ABC system (periplasm)
   ATP [cytosol] + H2O [cytosol] + Thiamin [periplasm] => ADP [cytosol] + H+ [cytosol] + Phosphate [cytosol] + Thiamin [cytosol]
   Genes: WP_075763531.1 and WP_075763532.1 and WP_083651785.1

171. Thymidine transport in via proton symport (periplasm)
   H+ [periplasm] + Thymidine [periplasm] <=> H+ [cytosol] + Thymidine [cytosol]
   Genes: WP_075766957.1

172. Trehalose transport via PEP:Pyr PTS (periplasm), EC 2.7.1.69
   Phosphoenolpyruvate [cytosol] + Trehalose [periplasm] => Pyruvate [cytosol] + Alpha,alpha'-Trehalose 6-phosphate [cytosol]
   Genes: (WP_075763865.1 and WP_075763869.1 and WP_075765408.1) or (WP_075763865.1 and WP_075763867.1 and WP_075763869.1 and WP_075765408.1)

173. L-tryptophan reversible transport via proton symport (periplasm)
   H+ [periplasm] + L-Tryptophan [periplasm] <=> H+ [cytosol] + L-Tryptophan [cytosol]
   Genes: WP_075766647.1

174. L-tyrosine reversible transport via proton symport (periplasm)
   H+ [periplasm] + L-Tyrosine [periplasm] <=> H+ [cytosol] + L-Tyrosine [cytosol]
   Genes: WP_075766557.1

175. Urea transport via facilitate diffusion (periplasm)
   Urea [periplasm] <=> Urea [cytosol]
   Genes: WP_075762986.1

176. Uridine transport in via proton symport (periplasm)
   H+ [periplasm] + Uridine [periplasm] <=> H+ [cytosol] + Uridine [cytosol]
   Genes: WP_075766957.1

177. L-valine reversible transport via proton symport (periplasm)
   H+ [periplasm] + L-Valine [periplasm] <=> H+ [cytosol] + L-Valine [cytosol]
   Genes: WP_075762562.1

178. Xanthine transport in via proton symport (periplasm)
   H+ [periplasm] + Xanthine [periplasm] => H+ [cytosol] + Xanthine [cytosol]
   Genes: WP_075763039.1

179. D-xylose transport in via proton symport (periplasm)
   H+ [periplasm] + D-Xylose [periplasm] => H+ [cytosol] + D-Xylose [cytosol]
   Genes: WP_075767114.1 or WP_075767443.1

180. Arsenate reversible transport via symport (periplasm)
   H+ [periplasm] + Arsenate [periplasm] <=> Arsenate [cytosol] + H+ [cytosol]

181. Arsenate transporter via sodium antiport (periplasm)
   Arsenate [cytosol] + Sodium [periplasm] => Sodium [cytosol] + Arsenate [periplasm]
   Genes: WP_075767406.1

182. Lysine/Cadaverine antiporter (periplasm)
   1,5-Diaminopentane [cytosol] + H+ [periplasm] + L-Lysine [periplasm] => H+ [cytosol] + L-Lysine [cytosol] + 1,5-Diaminopentane [periplasm]

183. L-lysine transport out via proton antiport (cytoplasm to periplasm)
   L-Lysine [cytosol] + H+ [periplasm] => H+ [cytosol] + L-Lysine [periplasm]
   Genes: WP_075763132.1 or WP_075767426.1

184. L-lysine transport via ABC system (periplasm), EC 3.6.3.21
   ATP [cytosol] + H2O [cytosol] + L-Lysine [periplasm] => ADP [cytosol] + H+ [cytosol] + L-Lysine [cytosol] + Phosphate [cytosol]
   Genes: (WP_075761943.1 and WP_075766887.1) or (WP_075763171.1 and WP_075763172.1 and WP_075763173.1 and WP_075763174.1)

185. Cadmium (Cd+2) transport out via proton antiport (periplasm)
   Cadmium [cytosol] + H+ [periplasm] + Potassium [periplasm] => H+ [cytosol] + Potassium [cytosol] + Cadmium [periplasm]
   Genes: WP_075768246.1 and WP_075768256.1 and WP_075768257.1 and WP_083652146.1

186. Ammonium transport out via K+ antiport (periplasm)
   Potassium [cytosol] + Ammonium [periplasm] => Ammonium [cytosol] + Potassium [periplasm]
   Genes: WP_075767012.1

187. Cobalt transport out via proton antiporter (periplasm)
   Co2+ [cytosol] + H+ [periplasm] + Potassium [periplasm] => H+ [cytosol] + Potassium [cytosol] + Co2+ [periplasm]
   Genes: WP_075768246.1 and WP_075768256.1 and WP_075768257.1 and WP_083652146.1

188. Iron(II) transport out via antiport (periplasm)
   Fe2+ [cytosol] + H+ [periplasm] + Potassium [periplasm] => H+ [cytosol] + Potassium [cytosol] + Fe2+ [periplasm]
   Genes: WP_075768246.1 and WP_075768256.1 and WP_075768257.1 and WP_083652146.1

189. Iron (II) transport via ABC system (GTP) (periplasm)
   GTP [cytosol] + H2O [cytosol] + Fe2+ [periplasm] => Fe2+ [cytosol] + GDP [cytosol] + H+ [cytosol] + Phosphate [cytosol]
   Genes: WP_075763103.1

190. Nickel transport out via antiport (periplasm)
   Nickel [cytosol] + H+ [periplasm] + Potassium [periplasm] => H+ [cytosol] + Potassium [cytosol] + Nickel [periplasm]
   Genes: WP_075768246.1 and WP_075768256.1 and WP_075768257.1 and WP_083652146.1

191. Zinc transport out via antiport (periplasm)
   Zinc [cytosol] + H+ [periplasm] + Potassium [periplasm] => H+ [cytosol] + Potassium [cytosol] + Zinc [periplasm]
   Genes: WP_075768246.1 and WP_075768256.1 and WP_075768257.1 and WP_083652146.1

192. L-cysteine export via ABC system (cytoplasm to periplasm), EC 3.6.3.21
   ATP [cytosol] + L-Cysteine [cytosol] + H2O [cytosol] => ADP [cytosol] + H+ [cytosol] + Phosphate [cytosol] + L-Cysteine [periplasm]
   Genes: WP_075764720.1 and WP_075764722.1

193. L-cysteine uptake via ABC system (periplasm), EC 3.6.3.21
   ATP [cytosol] + H2O [cytosol] + L-Cysteine [periplasm] => ADP [cytosol] + L-Cysteine [cytosol] + H+ [cytosol] + Phosphate [cytosol]
   Genes: WP_075762026.1 and WP_075762027.1 and WP_075762028.1

194. L-cysteine export via facilitated transport
   L-Cysteine [cytosol] => L-Cysteine [periplasm]
   Genes: WP_075762939.1 or WP_075766022.1 or WP_075766422.1 or WP_075766701.1

195. D-arabinose transport via proton symport (periplasm)
   H+ [periplasm] + D Arabinose [periplasm] => H+ [cytosol] + D Arabinose [cytosol]
   Genes: WP_075767054.1

196. D-arabinose transport via proton antiport (periplasm)
   H+ [periplasm] + D Arabinose [cytosol] => H+ [cytosol] + D Arabinose [periplasm]
   Genes: WP_075765551.1

197. Formate transport via proton symport (uptake only, periplasm)
   Formate [periplasm] + H+ [periplasm] => Formate [cytosol] + H+ [cytosol]
   Genes: WP_075764665.1

198. Formate transport via diffusion (cytoplasm to periplasm)
   Formate [cytosol] => Formate [periplasm]
   Genes: WP_075764665.1

199. Oxalate:Formate antiporter (periplasm)
   Formate [cytosol] + Oxalate [periplasm] <=> Oxalate [cytosol] + Formate [periplasm]
   Genes: WP_075767838.1

200. Indole transport via proton symport, irreversible (periplasm)
   H+ [cytosol] + Indole [cytosol] => H+ [periplasm] + Indole [periplasm]
   Genes: WP_075767299.1 or (WP_075767299.1 and WP_075767300.1) or (WP_075767300.1 and WP_075767564.1) or (WP_075767076.1 and WP_075767299.1 and WP_075767300.1)

201. Indole transport via proton symport, reversible (periplasm)
   H+ [periplasm] + Indole [periplasm] <=> H+ [cytosol] + Indole [cytosol]
   Genes: WP_075766647.1

202. Spermidine transport via ABC system (periplasm), EC 3.6.3.31
   ATP [cytosol] + H2O [cytosol] + Spermidine [periplasm] => ADP [cytosol] + H+ [cytosol] + Phosphate [cytosol] + Spermidine [cytosol]
   Genes: WP_075768059.1 and WP_075768060.1 and WP_075768061.1 and WP_075768063.1

203. Spermidine transport out via proton antiport (periplasm)
   Spermidine [cytosol] + H+ [periplasm] => H+ [cytosol] + Spermidine [periplasm]
   Genes: WP_075762472.1 or (WP_075762472.1 and WP_075762473.1)

204. L-threonine efflux transport via proton antiport (periplasm)
   L-Threonine [cytosol] + H+ [periplasm] => H+ [cytosol] + L-Threonine [periplasm]
   Genes: WP_075762159.1 or WP_075766074.1

205. L-threonine  via sodium symport (periplasm)
   Sodium [periplasm] + L-Threonine [periplasm] => Sodium [cytosol] + L-Threonine [cytosol]
   Genes: WP_075767089.1

Subsystem: Transport, Inner Membrane